Biosynthesis of various plant secondary metabolites - Ostreococcus tauri
KEGG pathway ota00999
Organism: Ostreococcus tauri (Eukaryotes > Plants > Green algae > Mamiellophyceae)
Projected from a reference pathway through KEGG orthologs, so not all of it need apply to this organism.
Class: Metabolism > Biosynthesis of other secondary metabolites

Reactions
- L-Methionine => S-Adenosyl-L-methionine. Orthophosphate + Diphosphate + S-Adenosyl-L-methionine <=> ATP + L-Methionine + H2O (R00177, EC 2.5.1.6). Catalysed by S-adenosylmethionine synthetase: OT_ostta15g00955.
- 3-Dehydroshikimate => 3,5-Dehydroshikimate. 3-Dehydroshikimate + NADP+ <=> 3,5-Dehydroshikimate + NADPH + H+ (R12885, EC 1.1.1.25). Catalysed by 3-dehydroquinate dehydratase / shikimate dehydrogenase: OT_ostta12g02610.
